EMBL GEMs Ammonifex degensii KC4: genome-scale metabolic model of Ammonifex degensii KC4
Built automatically with CarveMe from the RefSeq genome (Machado et al. 2018, PMID 30192979).

The model has 939 reactions, 743 metabolites and 421 genes. Metabolites by compartment: cytosol 588, extracellular space 78, periplasm 77.
The model file names no subsystems; reactions are grouped by the subsystem or pathway that their identifiers have in BiGG, VMH, KEGG or MetaCyc, so a group may be only a fragment of its pathway.

Subsystems (reactions, genes):
- Cell Envelope Biosynthesis: 110, 33
- Cofactor and Prosthetic Group Biosynthesis: 101, 65
- Exchange and demand reactions: 82, 0
- Nucleotide Salvage Pathway: 77, 36
- Glycerophospholipid metabolism: 53, 7
- Alternate Carbon Metabolism: 38, 34
- Transport, Inner Membrane: 36, 12
- Transport: 36, 26
- Arginine and proline metabolism: 26, 24
- Membrane Lipid Metabolism: 23, 5
- Transport, extracellular: 22, 8
- Purine and Pyrimidine Biosynthesis: 22, 23
- Tyrosine, Tryptophan, and Phenylalanine Metabolism: 22, 29
- Inorganic Ion Transport and Metabolism: 18, 7
- Transport, Outer Membrane Porin: 17, 0
- Glycolysis / Gluconeogenesis: 16, 20
- Murein Recycling: 14, 9
- Valine, leucine, and isoleucine metabolism: 14, 13
- Threonine and Lysine Metabolism: 14, 13
- Murein Biosynthesis: 12, 5
- Folate Metabolism: 11, 8
- Cysteine Metabolism: 10, 8
- Reactions with no subsystem: 10, 6
- Amino Acid Metabolism: 9, 6
- Histidine metabolism: 8, 9
- Vitamins and Cofactor Biosynthesis: 8, 8
- Amino acids and related molecules: 8, 7
- Pentose phosphate pathway: 7, 8
- Pyruvate metabolism: 6, 6
- Glycine and Serine Metabolism: 6, 5
- Alanine and Aspartate Metabolism: 6, 7
- Oxidative Phosphorylation: 5, 2
- Sulfur metabolism: 5, 4
- Nucleotide Metabolism: 4, 4
- Methionine Metabolism: 4, 4
- Energy Metabolism: 4, 4
- Anaplerotic Reactions: 4, 4
- Nitrogen metabolism: 4, 3
- Citric Acid Cycle: 3, 5
- Riboflavin metabolism: 3, 3
- Purine metabolism: 3, 1
- Folate biosynthesis: 3, 2
- PHAs Metabolism: 2, 1
- Nucleotides: 2, 2
- Tryptophan metabolism: 2, 1
- Transport, Outer Membrane: 2, 0
- Pyrimidine metabolism: 2, 2
- Polyprenyl Metabolism: 2, 1
- Fatty Acid Metabolism: 2, 0
- Wood Ljungadhl Pathway: 2, 3
- Glutamate metabolism: 2, 3
- Glyoxylate and dicarboxylate metabolism: 2, 2
- Methylglyoxal Metabolism: 2, 1
- Calvin cycle/Pentose phosphate pathway: 2, 1
- NAD Metabolism: 2, 2
- Biomass and maintenance functions: 2, 4
- Glycine, serine, alanine, and threonine metabolism: 2, 1
- Aminosugars metabolism: 1, 1
- Propanoate metabolism: 1, 2
- IMP Biosynthesis: 1, 0
- Fatty acid activation: 1, 1
- Fructose and mannose metabolism: 1, 1
- Galactose metabolism: 1, 1
- Glyoxylate Metabolism: 1, 0
- Nitrite metabolism: 1, 1
- Butanoate metabolism: 1, 0
- Citrate cycle (TCA cycle): 1, 1
- Photosynthesis: 1, 2
- 1 2 Propanediol Catabolism: 1, 0
- Nitrate Reduction Pathway: 1, 0
- Valine, leucine and isoleucine degradation: 1, 0
- Aromatic Acid Breakdown: 1, 0
- TCA cycle: 1, 2
- Nucleotides and nucleic acids: 1, 1
- Central Metabolism: 1, 1
- Alanine, aspartate and glutamate metabolism: 1, 1
- Oxidoreduction of electron transfer metabolites: 1, 0
- FUM transport: 1, 0
- SUC transport: 1, 0
- Lipopolysaccharide biosynthesis: 1, 1
- Aminosugar metabolism: 1, 1
- UREA CYCLE: 1, 0

Biomass reaction Biomass reaction: 0.000215957 10-Formyltetrahydrofolate + 0.497466 L-Alanine + 0.000215957 S-Adenosyl-L-methionine + 0.286451 L-Arginine + 0.233442 L-Asparagine + 0.233442 L-Aspartate + 52.4155 ATP + 0.00504062 Calcium + 0.00504062 Chloride + 0.000557809 Coenzyme A + 9.68419e-05 Co2+ + 0.129292 CTP + 0.000686609 Cu2+ + 0.0886878 L-Cysteine + 0.0253397 DATP + 0.0261638 DCTP + 0.0261638 DGTP + 0.0253397 DTTP + 0.000215957 Flavin adenine dinucleotide oxidized + 0.00650293 Fe2+ + 0.00756142 Fe3+ + 0.254849 L-Glutamine + 0.254849 L-Glutamate + 0.59329 Glycine + 0.208303 GTP + 47.0666 H2O + 0.0917461 L-Histidine + 0.281354 L-Isoleucine + 0.189029 Potassium + 0.436303 L-Leucine + 0.332324 L-Lysine + 0.148832 L-Methionine + 0.00840103 Magnesium + 0.000215957 5,10-Methylenetetrahydrofolate + 0.000669178 Mn2+ + 9.68419e-05 Menaquinol 8 + 0.00177318 Nicotinamide adenine dinucleotide + 0.000432883 Nicotinamide adenine dinucleotide phosphate + 0.179414 L-Phenylalanine + 0.214074 L-Proline + 0.000215957 Pyridoxal 5'-phosphate + 0.000215957 Riboflavin + 0.208977 L-Serine + 0.004201 Sulfate + 0.000215957 5,6,7,8-Tetrahydrofolate + 0.000215957 Thiamine diphosphate + 0.245675 L-Threonine + 0.0550478 L-Tryptophan + 0.133541 L-Tyrosine + 0.0968419 Undecaprenyl-diphospho-N-acetylmuramoyl-(N-acetylglucosamine)-L-ala-D-glu-meso-2,6-diaminopimeloyl-D-ala-D-ala + 0.139553 UTP + 0.409798 L-Valine + 0.000330231 Zinc => 52.2462 ADP + 52.2462 H+ + 52.242 Phosphate + 0.749462 Diphosphate